NAD(+) biosynthesis in Streptomyces montanus

Class: Cofactor biosynthesis. Proteins placed by automatic annotation (unreviewed entries).

Sub-pathway: iminoaspartate from L-aspartate (oxidase route)
Step 1 of 1: L-aspartate oxidase (EC 1.4.3.16). Genes: FE633_39350 (A0A5R9FAM0)
  L-aspartate + O2 = iminosuccinate + H2O2 [RHEA:25876]

Sub-pathway: nicotinate D-ribonucleotide from nicotinate
Step 1 of 1: nicotinate phosphoribosyltransferase (EC 6.3.4.21). Genes: FE633_28180 (A0A5R9FI43), FE633_37510 (A0A5R9FNQ9)
  5-phospho-alpha-D-ribose 1-diphosphate + nicotinate + ATP + H2O = nicotinate beta-D-ribonucleotide + ADP + phosphate + diphosphate [RHEA:36163]

Sub-pathway: quinolinate from L-kynurenine
Step 2 of 3: kynureninase (EC 3.7.1.3). Genes: kynU (FE633_44795, A0A5R9FGZ0)
  3-hydroxy-L-kynurenine + H2O = 3-hydroxyanthranilate + L-alanine + H(+) [RHEA:25143]
  L-kynurenine + H2O = anthranilate + L-alanine + H(+) [RHEA:16813]

Sub-pathway: quinolinate from iminoaspartate
Step 1 of 1: quinolinate synthase (EC 2.5.1.72). Genes: nadA (FE633_44295, A0A5R9FBS3)
  iminosuccinate + dihydroxyacetone phosphate = quinolinate + phosphate + 2 H2O + H(+) [RHEA:25888]

Sub-pathway: nicotinate D-ribonucleotide from quinolinate
Step 1 of 1: nicotinate-nucleotide diphosphorylase (carboxylating) (EC 2.4.2.19). Genes: FE633_39355 (A0A5R9FIZ7)
  nicotinate beta-D-ribonucleotide + CO2 + diphosphate = quinolinate + 5-phospho-alpha-D-ribose 1-diphosphate + 2 H(+) [RHEA:12733]

Sub-pathway: deamido-NAD(+) from nicotinate D-ribonucleotide
Step 1 of 1: nicotinate-nucleotide adenylyltransferase (EC 2.7.7.18). Genes: nadD (FE633_43080, A0A5R9FD99)
  nicotinate beta-D-ribonucleotide + ATP + H(+) = deamido-NAD(+) + diphosphate [RHEA:22860]

Sub-pathway: NAD(+) from deamido-NAD(+) (L-Gln route)
Step 1 of 1: NAD(+) synthase (glutamine-hydrolyzing) (EC 6.3.5.1). Genes: nadE (FE633_28895, A0A5R9FJX6)
  deamido-NAD(+) + L-glutamine + ATP + H2O = L-glutamate + AMP + diphosphate + NAD(+) + H(+) [RHEA:24384]
